Terpenoid backbone biosynthesis in Chryseobacterium arthrosphaerae
Subsystem of 651561.15 (emmamglass/ProbioticsAndWomensHealth), a genome-scale metabolic model of Chryseobacterium arthrosphaerae. It holds 13 reactions and 8 genes.
The model file names no subsystems; reactions are grouped by the subsystem or pathway that their identifiers have in BiGG, VMH, KEGG or MetaCyc, so a group may be only a fragment of its pathway.
Identifiers like sth:STH1670 are KEGG genes, often of other species, which seem to stand in for this genome's matching genes.

- 1-Hydroxy-2-methyl-2-butenyl 4-diphosphate + NADH + H+ -> DMAPP + H2O + NAD in the cytosol. (E)-4-hydroxy-3-methylbut-2-en-1-yl diphosphate reductase (EC 1.17.1.2), encoded by sth:STH1670.
- Isopentenyldiphosphate + DMAPP -> PPi + H+ + Geranyldiphosphate in the cytosol. (2E,6E)-farnesyl diphosphate synthetase (EC 2.5.1.1), encoded by carh:EGY05_03305.
- Geranyldiphosphate + Isopentenyldiphosphate -> PPi + H+ + Farnesyldiphosphate in the cytosol. (2E,6E)-farnesyl diphosphate synthase (EC 2.5.1.10), encoded by carh:EGY05_03305.
- 5 Isopentenyldiphosphate + Farnesyldiphosphate -> Farnesylfarnesylgeraniol + 5 PPi + 5 H+ in the cytosol. (2E,6E)-Farnesyl-Diphosphate:Isopentenyl-Diphosphate Farnesyltranstransferase (Adding 5 Isopentenyl Units) (EC 2.5.1.90), encoded by carh:EGY05_14175.
- Isopentenyldiphosphate + Farnesyldiphosphate -> PPi + H+ + Geranylgeranyl diphosphate in the cytosol. Trans,Trans-Farnesyl-Diphosphate:Isopentenyl-Diphosphate Farnesyltranstransferase (EC 2.5.1.29), encoded by carh:EGY05_03305.
- Isopentenyldiphosphate <-> DMAPP in the cytosol. Isopentenylpyrophosphate Isomerase (EC 5.3.3.2), encoded by carh:EGY05_05425.
- NADPH + H+ + 1-Hydroxy-2-methyl-2-butenyl 4-diphosphate -> H2O + NADP + Isopentenyldiphosphate in the cytosol. (E)-4-hydroxy-3-methylbut-2-en-1-yl diphosphate reductase (EC 1.17.1.2), encoded by sth:STH1670.
- trans,trans,cis-Geranylgeranyl diphosphate + 7 Isopentenyldiphosphate -> 7 PPi + 7 H+ + Bactoprenyl diphosphate in the cytosol. Di-Trans,Poly-Cis-Decaprenyl-Diphosphate:Isopentenyl-Diphosphate (EC 2.5.1.31), encoded by carh:EGY05_19905.
- Protein C-terminal S-farnesyl-L-cysteine + S-Adenosyl-L-methionine <-> Protein C-terminal S-farnesyl-L-cysteine methyl ester + S-Adenosyl-homocysteine in the cytosol. Protein-S Isoprenylcysteine O-Methyltransferase (EC 2.1.1.100), encoded by xtn:FD63_00170.
- Mevalonic acid + 2 NAD + CoA <-> 2 NADH + 2 H+ + HMG-CoA in the cytosol. Hydroxymethylglutaryl-Coa Reductase (EC 1.1.1.88), encoded by carh:EGY05_17820.
- ATP + Mevalonic acid <-> ADP + H+ + 5-phosphomevalonate in the cytosol. Mevalonate Kinase (EC 2.7.1.36), no gene assigned.
- 5-phosphomevalonate + ATP + H+ <-> ADP + 5-diphosphomevalonate in the cytosol. ATP:(R)-5-phosphomevalonate phosphotransferase (EC 2.7.4.2), no gene assigned.
- 5-diphosphomevalonate + ATP -> Isopentenyldiphosphate + ADP + Phosphate + CO2 in the cytosol. Atp:(R)-5-Diphosphomevalonate Carboxy-Lyase (Adding Atp; Isopentenyl-Diphosphate-Forming) (EC 4.1.1.33), encoded by carh:EGY05_15025.

Genes: carh:EGY05_14175, sth:STH1670, carh:EGY05_03305, xtn:FD63_00170, carh:EGY05_19905, carh:EGY05_05425, carh:EGY05_15025, carh:EGY05_17820